Gluconeogenesis in Thauera linaloolentis 47Lol = DSM 12138

Class: Carbohydrate biosynthesis. Proteins placed by automatic annotation (unreviewed entries).

Member: phosphoenolpyruvate carboxykinase (GTP) (EC 4.1.1.32). Genes: pckG (C666_00075, N6YGD2)
  oxaloacetate + GTP = phosphoenolpyruvate + GDP + CO2 [RHEA:10388]
Member: pyruvate, water dikinase (EC 2.7.9.2). Genes: C666_05490 (N6Z5B3)
  pyruvate + ATP + H2O = phosphoenolpyruvate + AMP + phosphate + 2 H(+) [RHEA:11364]
Member: glucose-6-phosphate isomerase (EC 5.3.1.9). Genes: pgi (C666_17250, N6YQK4)
  alpha-D-glucose 6-phosphate = beta-D-fructose 6-phosphate [RHEA:11816]
Member: triose-phosphate isomerase (EC 5.3.1.1). Genes: tpiA (C666_03350, N6Z695)
  D-glyceraldehyde 3-phosphate = dihydroxyacetone phosphate [RHEA:18585]
